Glycolysis in Afifella pfennigii DSM 17143
Subsystem of EMBL GEMs Afifella pfennigii DSM 17143, a genome-scale metabolic model of Afifella pfennigii DSM 17143. It holds 3 reactions and 1 gene.
The model file names no subsystems; reactions are grouped by the subsystem or pathway that their identifiers have in BiGG, VMH, KEGG or MetaCyc, so a group may be only a fragment of its pathway.

- ATP + 2 H+ + 2-Dehydro-D-gluconate => ADP + 6-Phospho-2-dehydro-D-gluconate in the cytosol. Dehydrogluconokinase (EC 2.7.1.13), no gene assigned.
- Nicotinamide adenine dinucleotide phosphate - reduced + 6-Phospho-2-dehydro-D-gluconate <=> 6-Phospho-D-gluconate + 2 H+ + Nicotinamide adenine dinucleotide phosphate in the cytosol. Phosphogluconate 2 dehydrogenase (EC 1.1.1.43), encoded by WP_026380566.1.
- Flavin adenine dinucleotide oxidized [cytosol] + D-Gluconate [periplasm] <=> Flavin adenine dinucleotide reduced [cytosol] + 2-Dehydro-D-gluconate [periplasm]. GADktpp (EC 1.1.99.3), no gene assigned.